Organism: Sphingobium cupriresistens LL01. Proteins placed by automatic annotation (unreviewed entries).

Sub-pathway: N(2)-acetyl-L-ornithine from L-glutamate
Step 1 of 4: amino-acid N-acetyltransferase (EC 2.3.1.1); glutamate N-acetyltransferase (EC 2.3.1.35). Genes: argJ (V473_07600, A0A0J7Y2J7)
  L-glutamate + acetyl-CoA = N-acetyl-L-glutamate + CoA + H(+) [RHEA:24292]
  N(2)-acetyl-L-ornithine + L-glutamate = N-acetyl-L-glutamate + L-ornithine [RHEA:15349]
Step 2 of 4: acetylglutamate kinase (EC 2.7.2.8). Genes: argB (V473_14660, A0A0J7XRI7)
  N-acetyl-L-glutamate + ATP = N-acetyl-L-glutamyl 5-phosphate + ADP [RHEA:14629]
Step 3 of 4: N-acetyl-gamma-glutamyl-phosphate reductase (EC 1.2.1.38). Genes: argC (V473_05450, A0A0J7Y1I5)
  N-acetyl-L-glutamate 5-semialdehyde + phosphate + NADP(+) = N-acetyl-L-glutamyl 5-phosphate + NADPH + H(+) [RHEA:21588]
Step 4 of 4: acetylornithine transaminase (EC 2.6.1.11). Genes: argD (V473_02385, A0A0J8ARY2)
  N(2)-acetyl-L-ornithine + 2-oxoglutarate = N-acetyl-L-glutamate 5-semialdehyde + L-glutamate [RHEA:18049]

Sub-pathway: carbamoyl phosphate from bicarbonate
Step 1 of 1: carbamoyl-phosphate synthase (glutamine-hydrolyzing) (EC 6.3.5.5). Genes: carA (V473_10215, A0A0J7Y465)
  hydrogencarbonate + L-glutamine + 2 ATP + H2O = carbamoyl phosphate + L-glutamate + 2 ADP + phosphate + 2 H(+) [RHEA:18633]
  L-glutamine + H2O = L-glutamate + NH4(+) [RHEA:15889]
Step 1 of 1: carbamoyl-phosphate synthase (glutamine-hydrolyzing) (EC 6.3.5.5); carbamoyl-phosphate synthase (ammonia) (EC 6.3.4.16). Genes: carB (V473_10205, A0A0J8AWA8)
  hydrogencarbonate + L-glutamine + 2 ATP + H2O = carbamoyl phosphate + L-glutamate + 2 ADP + phosphate + 2 H(+) [RHEA:18633]
  hydrogencarbonate + NH4(+) + 2 ATP = carbamoyl phosphate + 2 ADP + phosphate + 2 H(+) [RHEA:18029]

Sub-pathway: L-arginine from L-ornithine and carbamoyl phosphate
Step 2 of 3: argininosuccinate synthase (EC 6.3.4.5). Genes: argG (V473_15095, A0A0J8AIK4)
  L-citrulline + L-aspartate + ATP = 2-(N(omega)-L-arginino)succinate + AMP + diphosphate + H(+) [RHEA:10932]
Step 3 of 3: argininosuccinate lyase (EC 4.3.2.1). Genes: argH (V473_14415, A0A0J8AMZ1)
  2-(N(omega)-L-arginino)succinate = fumarate + L-arginine [RHEA:24020]

Pathway: L-arginine biosynthesis (amino-acid biosynthesis) in Sphingobium cupriresistens LL01.
